L-asparagine biosynthesis in Streptococcus henryi

Class: Amino-acid biosynthesis. Proteins placed by automatic annotation (unreviewed entries).

Sub-pathway: L-asparagine from L-aspartate (ammonia route)
Step 1 of 1: aspartate--ammonia ligase (EC 6.3.1.1). Genes: asnA (SAMN02910293_00663, A0A1G6AX99)
  L-aspartate + NH4(+) + ATP = L-asparagine + AMP + diphosphate + H(+) [RHEA:11372]
